Fatty acid biosynthesis in Rodentibacter genomosp. 1

Class: Lipid metabolism. Proteins placed by automatic annotation (unreviewed entries).

Member: enoyl-[acyl-carrier-protein] reductase (NADH) (EC 1.3.1.9). Genes: BKK54_04440 (A0A1V3J775)
  a 2,3-saturated acyl-[ACP] + NAD(+) = a (2E)-enoyl-[ACP] + NADH + H(+) [RHEA:10240]
Member: beta-ketoacyl-[acyl-carrier-protein] synthase III (EC 2.3.1.180). Genes: fabH (BKK54_10705, A0A1V3J209)
  malonyl-[ACP] + acetyl-CoA + H(+) = 3-oxobutanoyl-[ACP] + CO2 + CoA [RHEA:12080]
Member: 3-hydroxyacyl-[acyl-carrier-protein] dehydratase (EC 4.2.1.59); trans-2-decenoyl-[acyl-carrier-protein] isomerase (EC 5.3.3.14). Genes: fabA (BKK54_01545, A0A1V3J8T6)
  a (3R)-hydroxyacyl-[ACP] = a (2E)-enoyl-[ACP] + H2O [RHEA:13097]
  (3R)-hydroxydecanoyl-[ACP] = (2E)-decenoyl-[ACP] + H2O [RHEA:41860]
  (2E)-decenoyl-[ACP] = (3Z)-decenoyl-[ACP] [RHEA:23568]
Member: 3-oxoacyl-[acyl-carrier-protein] reductase (EC 1.1.1.100). Genes: fabG (BKK54_10695, A0A1V3J138)
  a (3R)-hydroxyacyl-[ACP] + NADP(+) = a 3-oxoacyl-[ACP] + NADPH + H(+) [RHEA:17397]
Member: beta-ketoacyl-[acyl-carrier-protein] synthase I (EC 2.3.1.41). Genes: BKK54_04300 (A0A1V3J6P2)
  a fatty acyl-[ACP] + malonyl-[ACP] + H(+) = a 3-oxoacyl-[ACP] + holo-[ACP] + CO2 [RHEA:22836]
  (3Z)-decenoyl-[ACP] + malonyl-[ACP] + H(+) = 3-oxo-(5Z)-dodecenoyl-[ACP] + holo-[ACP] + CO2 [RHEA:54940]
Other members. Genes: acpP (BKK54_10690, A0A1V3J1L9), BKK54_09710 (A0A1V3J2B5)
